GMP biosynthesis in Prevotella denticola CRIS 18C-A

Class: Purine metabolism. Proteins placed by automatic annotation (unreviewed entries).

Sub-pathway: GMP from XMP (L-Gln route)
Step 1 of 1: GMP synthase (glutamine-hydrolyzing) (EC 6.3.5.2). Genes: guaA (HMPREF9303_1017, F0H9R5)
  XMP + L-glutamine + ATP + H2O = GMP + L-glutamate + AMP + diphosphate + 2 H(+) [RHEA:11680]
